Vesicle trafficking > endocytic trafficking > Retromer-mediated protein recycling > BLOC-1 regulatory complex > component BLOS1
Actinidia chinensis, MapMan bin assignment (PLAZA 5.0)

Identifier: 22.4.2.4.1
Parent bin: Vesicle trafficking > endocytic trafficking > Retromer-mediated protein recycling > BLOC-1 regulatory complex

Genes assigned to this bin (2):
- Actinidia23182
- Actinidia32596
